Tricarboxylic acid cycle in Tychaedon coryphoeus

Class: Carbohydrate metabolism. Proteins placed by automatic annotation (unreviewed entries).

Sub-pathway: isocitrate from oxaloacetate
Step 2 of 2: aconitate hydratase (EC 4.2.1.3). Genes: Aco2 (CERCOR_R04509, A0A851QKL0)
  citrate = D-threo-isocitrate [RHEA:10336]

Sub-pathway: succinate from succinyl-CoA (ligase route)
Step 1 of 1: succinate--CoA ligase (ADP-forming) (EC 6.2.1.5). Genes: Sucla2 (CERCOR_R04268, A0A851RGE3)
  succinate + ATP + CoA = succinyl-CoA + ADP + phosphate [RHEA:17661]
Step 1 of 1: succinate--CoA ligase (GDP-forming) (EC 6.2.1.4). Genes: Suclg2 (CERCOR_R04984, A0A851QLW2)
  GTP + succinate + CoA = succinyl-CoA + GDP + phosphate [RHEA:22120]

Sub-pathway: fumarate from succinate (eukaryal route)
Step 1 of 1: succinate dehydrogenase (EC 1.3.5.1). Genes: Sdhb (CERCOR_R02600, A0A851RNQ5)
  a quinone + succinate = fumarate + a quinol [RHEA:40523]

Sub-pathway: (S)-malate from fumarate
Step 1 of 1: fumarate hydratase (EC 4.2.1.2). Genes: Fh (CERCOR_R07344, A0A851QIJ5)
  (S)-malate = fumarate + H2O [RHEA:12460]
